Sec pathway in Desulfurococcaceae archaeon MEX13E-LK6-19

Genome GCA_029637525.1 (Crenarchaeota); 3 of 9 orthologous groups present.

- SecY, Preprotein translocase subunit SecY (COG0201): J4526_02840 (WFO75818.1, 473 aa)
- Srp, Signal recognition particle GTPase Srp/Ffh (COG0541): J4526_03320 (WFO75896.1, 441 aa)
- FtsY, Signal recognition particle GTPase FtsY (COG0552): J4526_03010 (WFO75845.1, 294 aa)
Not found in this genome: SecA (COG0653), SecB (COG1952), SecE (COG0690), SecG (COG1314), YidC (COG0706), Oxa1 (COG1422)
